A KEGG organism pathway
Organism: Salicibibacter cibi (Prokaryotes > Bacteria > Bacilli > Salicibibacter)
The steps and any description are KEGG's general ones. This genome's genes are matched to them by orthology.

## Reactions
  L-Tyrosine <=> 3-(4-Hydroxyphenyl)pyruvate. L-Tyrosine + 2-Oxoglutarate <=> 3-(4-Hydroxyphenyl)pyruvate + L-Glutamate (R00734, EC 2.6.1.1, 2.6.1.9). Catalysed by aspartate aminotransferase: HUG20_08340; histidinol-phosphate aminotransferase: HUG20_08225.
  Prephenate => 3-(4-Hydroxyphenyl)pyruvate. Prephenate + NAD+ <=> 3-(4-Hydroxyphenyl)pyruvate + CO2 + NADH + H+ (R01728, EC 1.3.1.12). Catalysed by prephenate dehydrogenase: HUG20_08230.

This pathway is Novobiocin biosynthesis - Salicibibacter cibi.
KEGG pathway scib00401
Class: Metabolism > Biosynthesis of other secondary metabolites
